One subsystem of panAsp_v2 (panAsp-GEM), a genome-scale metabolic model of Aspergillus oryzae: 3 reactions and 3 genes.

- L-formylkynurenine + H2O ⇌ formate + L-kynurenine in the cytoplasm. N-Formyl-L-kynurenine amidohydrolase (EC 3.5.1.9), encoded by cluster_12734. Added from OtherAsp via addRxnsAndMets()
- glycine + NAD(+) + tetrahydrofolate ⇌ CO2 + 5,10-methylenetetrahydrofolate + NADH + NH3 in the mitochondrion. glycine:NAD+ 2-oxidoreductase (tetrahydrofolate-methylene-adding); (EC 1.4.1.27), encoded by cluster_8393. Added from OtherAsp via addRxnsAndMets()
- H2O + formamide ⇌ NH3 + formate in the peroxisome. Formamide amidohydrolase (EC 3.5.1.49), encoded by cluster_5807. Added from OtherAsp via addRxnsAndMets()

Subsystem: Glyoxylate and dicarboxylate metabolism